Organism: Klebsiella terrigena. Proteins placed by automatic annotation (unreviewed entries).

Other members. Genes: psd (NCTC9997_05604, A0A7Z8ZFM7)

Pathway: phosphatidylethanolamine biosynthesis (phospholipid metabolism) in Klebsiella terrigena.
